Organism: Brassica rapa
Source: PlantRegMap

Genes with the motif in their promoter (947):
LOC103249144, LOC103249152, LOC103249160, LOC103827524, LOC103827549, LOC103827557, LOC103827592, LOC103827593, LOC103827601, LOC103827634, LOC103827691, LOC103827704, LOC103827713, LOC103827778, LOC103827795, LOC103827796, LOC103827874, LOC103827885, LOC103827964, LOC103827969, LOC103828093, LOC103828096, LOC103828102, LOC103828108, LOC103828113,
LOC103828137, LOC103828144, LOC103828169, LOC103828299, LOC103828383, LOC103828521, LOC103828547, LOC103828558, LOC103828594, LOC103828595, LOC103828596, LOC103828635, LOC103828678, LOC103828796, LOC103828885, LOC103828926, LOC103828961, LOC103828962, LOC103829053, LOC103829070, LOC103829114, LOC103829164, LOC103829188, LOC103829288, LOC103829319,
LOC103829320, LOC103829394, LOC103829425, LOC103829428, LOC103829430, LOC103829435, LOC103829458, LOC103829483, LOC103829557, LOC103829604, LOC103829702, LOC103829703, LOC103829811, LOC103829997, LOC103830052, LOC103830065, LOC103830120, LOC103830127, LOC103830149, LOC103830236, LOC103830280, LOC103830281, LOC103830321, LOC103830379, LOC103830419,
LOC103830473, LOC103830628, LOC103830639, LOC103830667, LOC103830825, LOC103830832, LOC103830837, LOC103830907, LOC103830940, LOC103831007, LOC103831167, LOC103831173, LOC103831214, LOC103831280, LOC103831342, LOC103831351, LOC103831403, LOC103831463, LOC103831506, LOC103831542, LOC103831556, LOC103831560, LOC103831566, LOC103831651, LOC103831653,
LOC103831695, LOC103831737, LOC103831773, LOC103831812, LOC103831825, LOC103831829, LOC103831864, LOC103831941, LOC103831977, LOC103832045, LOC103832115, LOC103832135, LOC103832138, LOC103832186, LOC103832190, LOC103832205, LOC103832208, LOC103832306, LOC103832365, LOC103832431, LOC103832475, LOC103832714, LOC103832945, LOC103833177, LOC103833294,
LOC103833313, LOC103833414, LOC103833434, LOC103833541, LOC103833546, LOC103833626, LOC103833675, LOC103833745, LOC103833776, LOC103833890, LOC103833892, LOC103833918, LOC103833977, LOC103834017, LOC103834141, LOC103834149, LOC103834206, LOC103834207, LOC103834280, LOC103834348, LOC103834400, LOC103834443, LOC103834583, LOC103834615, LOC103834635,
LOC103834671, LOC103834798, LOC103834813, LOC103834856, LOC103834958, LOC103835011, LOC103835169, LOC103835345, LOC103835365, LOC103835423, LOC103835581, LOC103835605, LOC103835709, LOC103835826, LOC103835894, LOC103835935, LOC103835940, LOC103836005, LOC103836007, LOC103836027, LOC103836096, LOC103836097, LOC103836144, LOC103836193, LOC103836282,
LOC103836292, LOC103836355, LOC103836415, LOC103836489, LOC103836491, LOC103836547, LOC103836599, LOC103836617, LOC103836905, LOC103836942, LOC103836989, LOC103837031, LOC103837037, LOC103837091, LOC103837110, LOC103837138, LOC103837140, LOC103837181, LOC103837204, LOC103837260, LOC103837302, LOC103837338, LOC103837520, LOC103837557, LOC103837711,
LOC103837721, LOC103837735, LOC103837815, LOC103837844, LOC103837869, LOC103837959, LOC103838001, LOC103838016, LOC103838018, LOC103838115, LOC103838116, LOC103838238, LOC103838240, LOC103838458, LOC103838548, LOC103838566, LOC103838667, LOC103838720, LOC103838721, LOC103838767, LOC103838804, LOC103838853, LOC103838946, LOC103839029, LOC103839065,
LOC103839105, LOC103839109, LOC103839202, LOC103839241, LOC103839264, LOC103839302, LOC103839308, LOC103839354, LOC103839367, LOC103839471, LOC103839503, LOC103839568, LOC103839587, LOC103839644, LOC103839668, LOC103839687, LOC103839705, LOC103839831, LOC103839943, LOC103840023, LOC103840044, LOC103840176, LOC103840178, LOC103840222, LOC103840300,
LOC103840429, LOC103840431, LOC103840514, LOC103840526, LOC103840550, LOC103840684, LOC103840705, LOC103840715, LOC103840926, LOC103841047, LOC103841081, LOC103841100, LOC103841239, LOC103841295, LOC103841325, LOC103841394, LOC103841396, LOC103841544, LOC103841617, LOC103841649, LOC103841691, LOC103841743, LOC103841745, LOC103841806, LOC103841881,
LOC103842007, LOC103842044, LOC103842082, LOC103842087, LOC103842129, LOC103842191, LOC103842208, LOC103842334, LOC103842349, LOC103842413, LOC103842426, LOC103842465, LOC103842486, LOC103842531, LOC103842564, LOC103842575, LOC103842586, LOC103842595, LOC103842657, LOC103842661, LOC103842690, LOC103842702, LOC103842729, LOC103842832, LOC103842833,
LOC103842880, LOC103842906, LOC103842912, LOC103842933, LOC103842973, LOC103843119, LOC103843182, LOC103843237, LOC103843356, LOC103843368, LOC103843432, LOC103843434, LOC103843469, LOC103843500, LOC103843507, LOC103843545, LOC103843721, LOC103843738, LOC103843743, LOC103843774, LOC103843805, LOC103843836, LOC103843855, LOC103843956, LOC103843996,
LOC103844062, LOC103844063, LOC103844070, LOC103844079, LOC103844178, LOC103844191, LOC103844228, LOC103844232, LOC103844270, LOC103844301, LOC103844388, LOC103844428, LOC103844455, LOC103844457, LOC103844486, LOC103844491, LOC103844565, LOC103844602, LOC103844627, LOC103844706, LOC103844715, LOC103844806, LOC103844836, LOC103844976, LOC103844983,
LOC103845015, LOC103845066, LOC103845113, LOC103845191, LOC103845310, LOC103845344, LOC103845362, LOC103845395, LOC103845403, LOC103845450, LOC103845525, LOC103845564, LOC103845598, LOC103845645, LOC103845707, LOC103845787, LOC103845886, LOC103845911, LOC103846036, LOC103846072, LOC103846140, LOC103846158, LOC103846169, LOC103846256, LOC103846283,
LOC103846284, LOC103846409, LOC103846411, LOC103846423, LOC103846528, LOC103846545, LOC103846555, LOC103846706, LOC103846784, LOC103846836, LOC103846941, LOC103846978, LOC103847004, LOC103847005, LOC103847071, LOC103847151, LOC103847162, LOC103847198, LOC103847236, LOC103847336, LOC103847393, LOC103847431, LOC103847470, LOC103847482, LOC103847581,
LOC103847593, LOC103847682, LOC103847710, LOC103847768, LOC103847773, LOC103847780, LOC103847859, LOC103847935, LOC103847965, LOC103848057, LOC103848093, LOC103848180, LOC103848239, LOC103848322, LOC103848354, LOC103848359, LOC103848434, LOC103848505, LOC103848558, LOC103848559, LOC103848579, LOC103848614, LOC103848663, LOC103848711, LOC103848719,
LOC103848735, LOC103848744, LOC103848803, LOC103848862, LOC103849104, LOC103849108, LOC103849153, LOC103849254, LOC103849310, LOC103849335, LOC103849422, LOC103849484, LOC103849553, LOC103849587, LOC103849686, LOC103849755, LOC103849766, LOC103849793, LOC103849834, LOC103849840, LOC103849957, LOC103850022, LOC103850089, LOC103850160, LOC103850182,
LOC103850253, LOC103850281, LOC103850326, LOC103850436, LOC103850528, LOC103850608, LOC103850733, LOC103850792, LOC103850859, LOC103850893, LOC103850997, LOC103851005, LOC103851027, LOC103851185, LOC103851207, LOC103851214, LOC103851252, LOC103851271, LOC103851279, LOC103851319, LOC103851359, LOC103851524, LOC103851544, LOC103851559, LOC103851595,
LOC103851714, LOC103851734, LOC103851783, LOC103851842, LOC103851845, LOC103851978, LOC103852005, LOC103852043, LOC103852189, LOC103852331, LOC103852399, LOC103852492, LOC103852497, LOC103852506, LOC103852762, LOC103852777, LOC103852783, LOC103852797, LOC103852841, LOC103852850, LOC103852854, LOC103853006, LOC103853008, LOC103853022, LOC103853068,
LOC103853070, LOC103853071, LOC103853229, LOC103853418, LOC103853429, LOC103853443, LOC103853559, LOC103853574, LOC103853587, LOC103853592, LOC103853612, LOC103853619, LOC103853653, LOC103853806, LOC103853837, LOC103853876, LOC103853891, LOC103853897, LOC103853939, LOC103853959, LOC103854043, LOC103854133, LOC103854155, LOC103854178, LOC103854225,
LOC103854293, LOC103854301, LOC103854315, LOC103854389, LOC103854551, LOC103854553, LOC103854648, LOC103854753, LOC103854779, LOC103854785, LOC103854808, LOC103854862, LOC103854863, LOC103854967, LOC103854972, LOC103854989, LOC103855134, LOC103855135, LOC103855181, LOC103855278, LOC103855322, LOC103855335, LOC103855364, LOC103855380, LOC103855412,
LOC103855413, LOC103855587, LOC103855641, LOC103855649, LOC103855670, LOC103855793, LOC103855850, LOC103855888, LOC103855890, LOC103855936, LOC103856024, LOC103856046, LOC103856131, LOC103856151, LOC103856258, LOC103856353, LOC103856443, LOC103856450, LOC103856482, LOC103856496, LOC103856514, LOC103856597, LOC103856603, LOC103856604, LOC103856821,
LOC103856837, LOC103856848, LOC103856880, LOC103856885, LOC103856920, LOC103856985, LOC103857091, LOC103857148, LOC103857317, LOC103857348, LOC103857402, LOC103857419, LOC103857441, LOC103857461, LOC103857528, LOC103857566, LOC103857686, LOC103857895, LOC103857944, LOC103858023, LOC103858072, LOC103858074, LOC103858188, LOC103858189, LOC103858526,
LOC103858545, LOC103858594, LOC103858668, LOC103858840, LOC103858848, LOC103858856, LOC103858859, LOC103858996, LOC103859011, LOC103859022, LOC103859053, LOC103859105, LOC103859111, LOC103859201, LOC103859205, LOC103859245, LOC103859477, LOC103859627, LOC103859661, LOC103859674, LOC103859789, LOC103859792, LOC103859844, LOC103859864, LOC103859878,
LOC103859886, LOC103859887, LOC103859912, LOC103859952, LOC103859963, LOC103860012, LOC103860039, LOC103860072, LOC103860172, LOC103860174, LOC103860284, LOC103860353, LOC103860444, LOC103860480, LOC103860534, LOC103860882, LOC103860974, LOC103861027, LOC103861055, LOC103861134, LOC103861140, LOC103861212, LOC103861228, LOC103861311, LOC103861351,
LOC103861418, LOC103861426, LOC103861474, LOC103861525, LOC103861569, LOC103861635, LOC103861698, LOC103861713, LOC103861714, LOC103861724, LOC103861767, LOC103861803, LOC103861810, LOC103861868, LOC103861911, LOC103862061, LOC103862114, LOC103862156, LOC103862313, LOC103862392, LOC103862565, LOC103862589, LOC103862626, LOC103862718, LOC103862719,
LOC103862917, LOC103862927, LOC103863017, LOC103863085, LOC103863093, LOC103863107, LOC103863108, LOC103863156, LOC103863229, LOC103863250, LOC103863266, LOC103863309, LOC103863313, LOC103863360, LOC103863386, LOC103863438, LOC103863440, LOC103863641, LOC103863659, LOC103863768, LOC103863980, LOC103863998, LOC103864007, LOC103864138, LOC103864184,
LOC103864215, LOC103864225, LOC103864277, LOC103864334, LOC103864351, LOC103864386, LOC103864419, LOC103864429, LOC103864510, LOC103864539, LOC103864545, LOC103864698, LOC103864699, LOC103864712, LOC103864840, LOC103864980, LOC103864985, LOC103865029, LOC103865125, LOC103865182, LOC103865183, LOC103865192, LOC103865221, LOC103865287, LOC103865384,
LOC103865427, LOC103865455, LOC103865503, LOC103865564, LOC103865577, LOC103865594, LOC103865608, LOC103865621, LOC103865696, LOC103865709, LOC103865727, LOC103865759, LOC103865798, LOC103865891, LOC103865904, LOC103866052, LOC103866163, LOC103866192, LOC103866205, LOC103866308, LOC103866353, LOC103866354, LOC103866562, LOC103866580, LOC103866853,
LOC103866888, LOC103866953, LOC103866989, LOC103867002, LOC103867011, LOC103867024, LOC103867250, LOC103867313, LOC103867321, LOC103867413, LOC103867448, LOC103867468, LOC103867518, LOC103867672, LOC103867762, LOC103867791, LOC103867855, LOC103867905, LOC103867957, LOC103867968, LOC103867982, LOC103868037, LOC103868085, LOC103868109, LOC103868192,
LOC103868194, LOC103868198, LOC103868344, LOC103868351, LOC103868373, LOC103868442, LOC103868473, LOC103868478, LOC103868595, LOC103868647, LOC103868690, LOC103868775, LOC103868785, LOC103868816, LOC103868890, LOC103868995, LOC103869019, LOC103869082, LOC103869099, LOC103869100, LOC103869127, LOC103869392, LOC103869413, LOC103869429, LOC103869497,
LOC103869501, LOC103869508, LOC103869578, LOC103869658, LOC103869731, LOC103869773, LOC103869834, LOC103869835, LOC103869951, LOC103870000, LOC103870046, LOC103870063, LOC103870067, LOC103870124, LOC103870143, LOC103870175, LOC103870210, LOC103870274, LOC103870365, LOC103870404, LOC103870425, LOC103870491, LOC103870598, LOC103870603, LOC103870693,
LOC103870696, LOC103870697, LOC103870704, LOC103870726, LOC103870766, LOC103870785, LOC103870810, LOC103870811, LOC103870860, LOC103870940, LOC103871079, LOC103871109, LOC103871152, LOC103871245, LOC103871246, LOC103871423, LOC103871439, LOC103871526, LOC103871527, LOC103871609, LOC103871680, LOC103871747, LOC103871748, LOC103871762, LOC103871794,
LOC103871797, LOC103871823, LOC103871939, LOC103871997, LOC103872047, LOC103872095, LOC103872096, LOC103872202, LOC103872208, LOC103872245, LOC103872269, LOC103872306, LOC103872322, LOC103872377, LOC103872404, LOC103872447, LOC103872470, LOC103872488, LOC103872527, LOC103872582, LOC103872606, LOC103872643, LOC103872727, LOC103872835, LOC103872837,
LOC103872921, LOC103872994, LOC103873019, LOC103873038, LOC103873091, LOC103873113, LOC103873169, LOC103873251, LOC103873267, LOC103873326, LOC103873411, LOC103873416, LOC103873476, LOC103873480, LOC103873530, LOC103873622, LOC103873675, LOC103873750, LOC103873755, LOC103873859, LOC103873861, LOC103873866, LOC103873912, LOC103873917, LOC103873993,
LOC103874024, LOC103874122, LOC103874128, LOC103874147, LOC103874157, LOC103874198, LOC103874304, LOC103874474, LOC103874487, LOC103874607, LOC103874608, LOC103874621, LOC103874658, LOC103874744, LOC103874836, LOC103874876, LOC103874880, LOC103875015, LOC103875084, LOC103875122, LOC103875190, LOC103875206, LOC103875207, LOC103875220, LOC103875226,
LOC103875298, LOC103875343, LOC103875366, LOC103875424, LOC103875448, TRNAD-GUC, TRNAF-GAA, TRNAG-GCC, TRNAG-UCC, TRNAI-AAU, TRNAK-CUU, TRNAK-UUU, TRNAP-AGG, TRNAP-CGG, TRNAP-UGG, TRNAQ-CUG, TRNAQ-UUG, TRNAR-CCG, TRNAR-CCU, TRNAS-CGA, TRNAS-UGA, TRNAT-UGU

Regulon: LOC103864339 targets
